Protein homeostasis > ubiquitin-proteasome system > N-degron pathways > Pro/N-degron pathway > GID ubiquitination complex > component GID5
Chenopodium quinoa, MapMan bin assignment (MapMan store resource 546)

Identifier: 19.2.1.3.1.5
Parent bin: Protein homeostasis > ubiquitin-proteasome system > N-degron pathways > Pro/N-degron pathway > GID ubiquitination complex

Genes assigned to this bin (2):
- aur62000120-ra
- aur62019301-ra
